Organism: Montanilutibacter psychrotolerans. Proteins placed by automatic annotation (unreviewed entries).

Sub-pathway: L-tryptophan from chorismate
Step 1 of 5: anthranilate synthase (EC 4.1.3.27). Genes: trpE (EER27_08395, A0A3M8SZS6)
  chorismate + L-glutamine = anthranilate + pyruvate + L-glutamate + H(+) [RHEA:21732]
Step 2 of 5: anthranilate phosphoribosyltransferase (EC 2.4.2.18). Genes: trpD (EER27_08375, A0A3M8SY57)
  N-(5-phospho-beta-D-ribosyl)anthranilate + diphosphate = 5-phospho-alpha-D-ribose 1-diphosphate + anthranilate [RHEA:11768]
Step 3 of 5: phosphoribosylanthranilate isomerase (EC 5.3.1.24). Genes: trpF (EER27_05245, A0A3M8T345)
  N-(5-phospho-beta-D-ribosyl)anthranilate = 1-(2-carboxyphenylamino)-1-deoxy-D-ribulose 5-phosphate [RHEA:21540]
Step 4 of 5: indole-3-glycerol-phosphate synthase (EC 4.1.1.48). Genes: trpC (EER27_08365, A0A3M8SYQ2)
  1-(2-carboxyphenylamino)-1-deoxy-D-ribulose 5-phosphate + H(+) = (1S,2R)-1-C-(indol-3-yl)glycerol 3-phosphate + CO2 + H2O [RHEA:23476]
Step 5 of 5: tryptophan synthase (EC 4.2.1.20). Genes: trpB (EER27_05250, A0A3M8SWJ0), trpA (EER27_05255, A0A3M8T0Y1)
  (1S,2R)-1-C-(indol-3-yl)glycerol 3-phosphate + L-serine = D-glyceraldehyde 3-phosphate + L-tryptophan + H2O [RHEA:10532]

Pathway: L-tryptophan biosynthesis (amino-acid biosynthesis) in Montanilutibacter psychrotolerans.
